Acetyl-CoA biosynthesis in Bacteroides oleiciplenus YIT 12058

Class: Metabolic intermediate biosynthesis. Proteins placed by automatic annotation (unreviewed entries).

Sub-pathway: acetyl-CoA from acetate
Step 1 of 2: acetate kinase (EC 2.7.2.1). Genes: ackA (HMPREF9447_01953, K9EMY1)
  acetate + ATP = acetyl phosphate + ADP [RHEA:11352]
